One subsystem of EMBL GEMs Moraxella macacae 0408225, a genome-scale metabolic model of Moraxella macacae 0408225: 16 reactions and 35 genes.
The model file names no subsystems; reactions are grouped by the subsystem or pathway that their identifiers have in BiGG, VMH, KEGG or MetaCyc, so a group may be only a fragment of its pathway.

1. ATP synthase (four protons for one ATP) (periplasm), EC 3.6.3.14
   ADP [cytosol] + Phosphate [cytosol] + 4 H+ [periplasm] → ATP [cytosol] + 3 H+ [cytosol] + H2O [cytosol]
   Genes: WP_009767360.1 and WP_009767361.1 and WP_009767362.1 and WP_009767363.1 and WP_009767364.1 and WP_009767365.1 and WP_009767366.1 and WP_009767367.1

2. Formate dehydrogenase (quinone-8: 2 protons), EC 1.2.2.1
   Formate [cytosol] + 3 H+ [cytosol] + Ubiquinone-8 [cytosol] → CO2 [cytosol] + Ubiquinol-8 [cytosol] + 2 H+ [extracellular space]

3. L-Lactate dehydrogenase (ubiquinone), EC 1.1.2.3
   L-Lactate + Ubiquinone-8 → Pyruvate + Ubiquinol-8  (cytosol)
   Genes: WP_009766904.1

4. NADH dehydrogenase (ubiquinone-8 & 3 protons) (periplasm), EC 1.6.5.3
   4 H+ [cytosol] + NADH [cytosol] + Ubiquinone-8 [cytosol] → NAD+ [cytosol] + Ubiquinol-8 [cytosol] + 3 H+ [periplasm]
   Genes: WP_009501142.1 and WP_009501143.1 and WP_009501144.1 and WP_009501145.1 and WP_009501146.1 and WP_009501147.1 and WP_009501149.1 and WP_009501151.1 and WP_009501153.1 and WP_009501155.1 and WP_009501157.1 and WP_009501159.1 and WP_009501160.1

5. NAD transhydrogenase, EC 1.6.1.3
   NAD+ + NADPH → NADH + NADP+  (cytosol)
   Genes: WP_051012754.1

6. Nitrate reductase (Ubiquinol-8)
   2 H+ [cytosol] + Nitrate [cytosol] + Ubiquinol-8 [cytosol] → H2O [cytosol] + Nitrite [cytosol] + Ubiquinone-8 [cytosol] + 2 H+ [extracellular space]
   Genes: WP_009501418.1 and WP_009501419.1 and WP_009501421.1 and WP_009501422.1

7. Nitrate reductase (Ubiquinol-8) (periplasm)
   2 H+ [cytosol] + Nitrate [cytosol] + Ubiquinol-8 [cytosol] → H2O [cytosol] + Nitrite [cytosol] + Ubiquinone-8 [cytosol] + 2 H+ [periplasm]
   Genes: WP_009501418.1 and WP_009501419.1 and WP_009501421.1 and WP_009501422.1

8. Succinate dehyrdogenase
   FADH2 + Ubiquinone-8 → FAD + Ubiquinol-8  (cytosol)
   Genes: WP_009767102.1 and WP_009767103.1 and WP_009767104.1 and WP_009767105.1

9. Succinate dehydrogenase (irreversible)
   Ubiquinone-8 + Succinate → Fumarate + Ubiquinol-8  (cytosol)
   Genes: WP_009767102.1 and WP_009767103.1 and WP_009767104.1 and WP_009767105.1

10. Thioredoxin reductase (NADPH), EC 1.8.1.9
   H+ + NADPH + Oxidized thioredoxin → NADP+ + Reduced thioredoxin  (cytosol)
   Genes: WP_009501525.1 or WP_009767425.1 or (WP_009501342.1 and WP_009767425.1) or (WP_009766930.1 and WP_009767425.1)

11. L-Lactate dehydrogenase (menaquinone), EC 1.1.2.3
   L-Lactate + Menaquinone 8 → Menaquinol 8 + Pyruvate  (cytosol)
   Genes: WP_009766904.1

12. Nitrate reductase (Menaquinol-8)
   2 H+ [cytosol] + Menaquinol 8 [cytosol] + Nitrate [cytosol] → H2O [cytosol] + Menaquinone 8 [cytosol] + Nitrite [cytosol] + 2 H+ [extracellular space]
   Genes: WP_009501418.1 and WP_009501419.1 and WP_009501421.1 and WP_009501422.1

13. NADH dehydrogenase (menaquinone-8 & 3 protons) (periplasm), EC 1.6.5.3
   4 H+ [cytosol] + Menaquinone 8 [cytosol] + NADH [cytosol] → Menaquinol 8 [cytosol] + NAD+ [cytosol] + 3 H+ [periplasm]
   Genes: WP_009501142.1 and WP_009501143.1 and WP_009501144.1 and WP_009501145.1 and WP_009501146.1 and WP_009501147.1 and WP_009501149.1 and WP_009501151.1 and WP_009501153.1 and WP_009501155.1 and WP_009501157.1 and WP_009501159.1 and WP_009501160.1

14. Nitrate reductase (Menaquinol-8) (periplasm)
   2 H+ [cytosol] + Menaquinol 8 [cytosol] + Nitrate [cytosol] → H2O [cytosol] + Menaquinone 8 [cytosol] + Nitrite [cytosol] + 2 H+ [periplasm]
   Genes: WP_009501418.1 and WP_009501419.1 and WP_009501421.1 and WP_009501422.1

15. NADH dehydrogenase (demethylmenaquinone-8 & 3 protons) (periplasm), EC 1.6.5.3
   2-Demethylmenaquinone 8 [cytosol] + 4 H+ [cytosol] + NADH [cytosol] → 2-Demethylmenaquinol 8 [cytosol] + NAD+ [cytosol] + 3 H+ [periplasm]
   Genes: WP_009501142.1 and WP_009501143.1 and WP_009501144.1 and WP_009501145.1 and WP_009501146.1 and WP_009501147.1 and WP_009501149.1 and WP_009501151.1 and WP_009501153.1 and WP_009501155.1 and WP_009501157.1 and WP_009501159.1 and WP_009501160.1

16. Trimethylamine N-oxide reductase (demethylmenaquinol 8)
   2-Demethylmenaquinol 8 [cytosol] + H+ [extracellular space] + Trimethylamine N-oxide [extracellular space] → 2-Demethylmenaquinone 8 [cytosol] + H2O [extracellular space] + Trimethylamine [extracellular space]

Genes: WP_009767360.1, WP_009767361.1, WP_009767362.1, WP_009767363.1, WP_009767364.1, WP_009767365.1, WP_009767366.1, WP_009767367.1, WP_009766904.1, WP_009501142.1, WP_009501143.1, WP_009501144.1, WP_009501145.1, WP_009501146.1, WP_009501147.1, WP_009501149.1, WP_009501151.1, WP_009501153.1, WP_009501155.1, WP_009501157.1, WP_009501159.1, WP_009501160.1, WP_051012754.1, WP_009501418.1, WP_009501419.1, WP_009501421.1, WP_009501422.1, WP_009767102.1, WP_009767103.1, WP_009767104.1, WP_009767105.1, WP_009501525.1, WP_009767425.1, WP_009501342.1, WP_009766930.1

Subsystem: Oxidative Phosphorylation